Fluorobenzoate degradation - Burkholderia semiarida
KEGG pathway bser00364
Organism: Burkholderia semiarida (Prokaryotes > Bacteria > Betaproteobacteria > Burkholderia)
Genes are placed on KEGG's reference pathway by orthology. The organism may not use every step.
Only part of this genome's gene assignments is listed here.
Class: Metabolism > Xenobiotics biodegradation and metabolism

Reactions:
* 2-Fluorobenzoate => 2-Fluorocyclohexadiene-cis,cis-1,2-diol-1-carboxylate. 2-Fluorobenzoate + NADH + H+ + Oxygen <=> 2-Fluorocyclohexadiene-cis,cis-1,2-diol-1-carboxylate + NAD+ (R08100, EC 1.14.12.10). Catalysed by benzoate/toluate 1,2-dioxygenase subunit beta: benB (R0290_32745); benzoate/toluate 1,2-dioxygenase reductase component: benC (R0290_32740).
* 2-Fluorobenzoate => 6-Fluorocyclohexadiene-cis,cis-1,2-diol-1-carboxylate. 2-Fluorobenzoate + NADH + H+ + Oxygen <=> 6-Fluorocyclohexadiene-cis,cis-1,2-diol-1-carboxylate + NAD+ (R08101, EC 1.14.12.10). Catalysed by benzoate/toluate 1,2-dioxygenase subunit beta: benB; benzoate/toluate 1,2-dioxygenase reductase component: benC.
* 3-Fluorocatechol => 2-Fluoro-cis,cis-muconate. 3-Fluorocatechol + Oxygen <=> 2-Fluoro-cis,cis-muconate (R08114, EC 1.13.11.1). Catalysed by catechol 1,2-dioxygenase: catA (R0290_23680), catA (R0290_32755).
* 4-Fluorocatechol => 3-Fluoro-cis,cis-muconate. 4-Fluorocatechol + Oxygen <=> 3-Fluoro-cis,cis-muconate (R08115, EC 1.13.11.1). Catalysed by catechol 1,2-dioxygenase: catA.
* 3-Fluorobenzoate => 3-Fluorocyclohexadiene-cis,cis-1,2-diol-1-carboxylate. 3-Fluorobenzoate + NADH + Oxygen + H+ <=> 3-Fluorocyclohexadiene-cis,cis-1,2-diol-1-carboxylate + NAD+ (R08108, EC 1.14.12.10). Catalysed by benzoate/toluate 1,2-dioxygenase subunit beta: benB; benzoate/toluate 1,2-dioxygenase reductase component: benC.
* 3-Fluorocyclohexadiene-cis,cis-1,2-diol-1-carboxylate => 3-Fluorocatechol. 3-Fluorocyclohexadiene-cis,cis-1,2-diol-1-carboxylate + NAD+ <=> 3-Fluorocatechol + NADH + CO2 + H+ (R08111, EC 1.3.1.25). Catalysed by dihydroxycyclohexadiene carboxylate dehydrogenase: benD (R0290_32735).
* 3-Fluorobenzoate => 5-Fluorocyclohexadiene-cis,cis-1,2-diol-1-carboxylate. 3-Fluorobenzoate + NADH + H+ + Oxygen <=> 5-Fluorocyclohexadiene-cis,cis-1,2-diol-1-carboxylate + NAD+ (R08109, EC 1.14.12.10). Catalysed by benzoate/toluate 1,2-dioxygenase subunit beta: benB; benzoate/toluate 1,2-dioxygenase reductase component: benC.
* 5-Fluorocyclohexadiene-cis,cis-1,2-diol-1-carboxylate => 4-Fluorocatechol. 5-Fluorocyclohexadiene-cis,cis-1,2-diol-1-carboxylate + NAD+ <=> 4-Fluorocatechol + NADH + CO2 + H+ (R08112, EC 1.3.1.25). Catalysed by dihydroxycyclohexadiene carboxylate dehydrogenase: benD.
* 4-Fluorobenzoate => 4-Fluorocyclohexadiene-cis,cis-1,2-diol-1-carboxylate. 4-Fluorobenzoate + NADH + H+ + Oxygen <=> 4-Fluorocyclohexadiene-cis,cis-1,2-diol-1-carboxylate + NAD+ (R08110, EC 1.14.12.10). Catalysed by benzoate/toluate 1,2-dioxygenase subunit beta: benB; benzoate/toluate 1,2-dioxygenase reductase component: benC.
* 4-Fluorocyclohexadiene-cis,cis-1,2-diol-1-carboxylate => 4-Fluorocatechol. 4-Fluorocyclohexadiene-cis,cis-1,2-diol-1-carboxylate + NAD+ <=> 4-Fluorocatechol + NADH + CO2 + H+ (R08113, EC 1.3.1.25). Catalysed by dihydroxycyclohexadiene carboxylate dehydrogenase: benD.
